Glyoxylate Metabolism in bacterium MS4
Subsystem of EMBL GEMs bacterium MS4, a genome-scale metabolic model of bacterium MS4. It holds 4 reactions and 5 genes.
The model file names no subsystems; reactions are grouped by the subsystem or pathway that their identifiers have in BiGG, VMH, KEGG or MetaCyc, so a group may be only a fragment of its pathway.

1. Glyoxalate carboligase (GLXCL), EC 4.1.1.47
   2 Glyoxylate + H+ -> 2-Hydroxy-3-oxopropanoate + CO2  (cytosol)

2. Glycerate kinase (GLYCK), EC 2.7.1.31
   ATP + (R)-Glycerate -> 3-Phospho-D-glycerate + ADP + H+  (cytosol)
   Genes: WP_038322152.1 or WP_038323605.1 or WP_038325798.1 or WP_038326328.1

3. Glycolate dehydrogenase (NAD) (GLYCLTDx), EC 1.1.1.79
   Glyoxylate + H+ + NADH -> Glycolate + NAD+  (cytosol)
   Genes: WP_038323669.1

4. Glycolate dehydrogenase (NADP) (GLYCLTDy), EC 1.1.1.79
   Glyoxylate + H+ + NADPH -> Glycolate + NADP+  (cytosol)
   Genes: WP_038323669.1